Hopanoid biosynthesis in Pandoraea anhela

Class: Secondary metabolite biosynthesis. Proteins placed by automatic annotation (unreviewed entries).

Other members. Genes: shc (PAN31108_04190, A0A5E4XZ64)
